Histidine biosynthesis in Humisphaera borealis M1803

Genome GCF_015169395.1 (Planctomycetota); 10 of 11 orthologous groups present.

- PrsA, Phosphoribosylpyrophosphate synthetase (COG0462; EC 2.7.6.1): IPV69_RS16435 (WP_206290776.1, 326 aa)
- HisG, ATP phosphoribosyltransferase (COG0040; EC 2.4.2.17): IPV69_RS05540 (WP_206293922.1, 297 aa)
- HisI1, Phosphoribosyl-AMP cyclohydrolase (COG0139; EC 3.5.4.19): IPV69_RS11350 (WP_206295223.1, 129 aa)
- HisA, Phosphoribosylformimino-5-aminoimidazole carboxamide ribonucleotide (ProFAR) isomerase (COG0106; EC 5.3.1.16): IPV69_RS13565 (WP_206290216.1, 241 aa)
- HisF, Imidazole glycerol-phosphate, synthase subunit (COG0107; EC 4.3.2.10): IPV69_RS19750 (WP_206291441.1, 258 aa)
- HisH, Imidazole glycerol-phosphate synthase, glutamine amidotransferase subunit (COG0118; EC 4.3.2.10): IPV69_RS26460 (WP_206292739.1, 203 aa)
- HisB2, Imidazole glycerol-phosphate dehydratase (COG0131; EC 4.2.1.19): IPV69_RS24305 (WP_206292320.1, 197 aa)
- HisB1/GmhB, Histidinol phosphatase, HAD superfamily (COG0241; EC 3.1.3.15): IPV69_RS02460 (WP_206293330.1, 625 aa), IPV69_RS10370 (WP_206295040.1, 180 aa)
- HIS2, Histidinol phosphatase, PHP family (COG1387; EC 3.1.3.15): IPV69_RS20695 (WP_206291625.1, 590 aa)
- HisD, Histidinol dehydrogenase (COG0141; EC 1.1.1.23): IPV69_RS24295 (WP_206292318.1, 434 aa)
Not found in this genome: HisI2 (COG0140)
